Organism: Erigeron canadensis
Source: MapMan bin assignment (PLAZA 5.0)

Scaffold nucleoporin (5):
ECA233G1393, ECA233G1839, ECA233G1970, ECA233G2822, ECA238G2349

Scaffold nucleoporin (1):
ECA240G3755

Scaffold nucleoporin (1):
ECA232G2821

Scaffold nucleoporin (1):
ECA240G2675

Scaffold nucleoporin (1):
ECA247G0583

Scaffold nucleoporin (1):
ECA233G0099

Scaffold nucleoporin (1):
ECA236G4218

Scaffold nucleoporin (1):
ECA240G2034

Scaffold nucleoporin (1):
ECA247G0085

Scaffold nucleoporin (2):
ECA240G1546, ECA236G1689

MapMan bin: Protein translocation > nucleus > nucleocytoplasmic transport > nuclear pore complex (NPC) > outer ring
Identifier: 23.5.1.1.1
Parent bin: Protein translocation > nucleus > nucleocytoplasmic transport > nuclear pore complex (NPC)
Child terms with annotated genes: Protein translocation > nucleus > nucleocytoplasmic transport > nuclear pore complex (NPC) > outer ring > scaffold nucleoporin (NUP160) (5); Protein translocation > nucleus > nucleocytoplasmic transport > nuclear pore complex (NPC) > outer ring > scaffold nucleoporin (ELYS) (1); Protein translocation > nucleus > nucleocytoplasmic transport > nuclear pore complex (NPC) > outer ring > scaffold nucleoporin (NUP107) (1); Protein translocation > nucleus > nucleocytoplasmic transport > nuclear pore complex (NPC) > outer ring > scaffold nucleoporin (NUP133) (1); Protein translocation > nucleus > nucleocytoplasmic transport > nuclear pore complex (NPC) > outer ring > scaffold nucleoporin (NUP96/MOS3) (1); Protein translocation > nucleus > nucleocytoplasmic transport > nuclear pore complex (NPC) > outer ring > scaffold nucleoporin (NUP75/85) (1); Protein translocation > nucleus > nucleocytoplasmic transport > nuclear pore complex (NPC) > outer ring > scaffold nucleoporin (NUP43) (1); Protein translocation > nucleus > nucleocytoplasmic transport > nuclear pore complex (NPC) > outer ring > scaffold nucleoporin (SEH1) (1); Protein translocation > nucleus > nucleocytoplasmic transport > nuclear pore complex (NPC) > outer ring > scaffold nucleoporin (ALADIN) (1); Protein translocation > nucleus > nucleocytoplasmic transport > nuclear pore complex (NPC) > outer ring > scaffold nucleoporin (RAE1) (2)
